Organism: Clostridium acetobutylicum ATCC 824. Proteins placed by automatic annotation (unreviewed entries).

Other members. Genes: CA_C0282 (Q97MB6)

Pathway: guanine degradation (purine metabolism) in Clostridium acetobutylicum ATCC 824.
